Organism: Pedobacter roseus. Proteins placed by automatic annotation (unreviewed entries).

Sub-pathway: (S)-dihydroorotate from bicarbonate
Step 1 of 3: carbamoyl-phosphate synthase (glutamine-hydrolyzing) (EC 6.3.5.5); glutaminase (EC 3.5.1.2). Genes: carA (H9L23_16490, A0A7G9QBK1)
  hydrogencarbonate + L-glutamine + 2 ATP + H2O = carbamoyl phosphate + L-glutamate + 2 ADP + phosphate + 2 H(+) [RHEA:18633]
  L-glutamine + H2O = L-glutamate + NH4(+) [RHEA:15889]
Step 2 of 3: aspartate carbamoyltransferase (EC 2.1.3.2). Genes: pyrB (H9L23_15765, A0A7G9QB70)
  carbamoyl phosphate + L-aspartate = N-carbamoyl-L-aspartate + phosphate + H(+) [RHEA:20013]

Sub-pathway: orotate from (S)-dihydroorotate (quinone route)
Step 1 of 1: dihydroorotate dehydrogenase (quinone) (EC 1.3.5.2). Genes: pyrD (H9L23_14980, A0A7G9QAS3)
  (S)-dihydroorotate + a quinone = orotate + a quinol [RHEA:30187]

Sub-pathway: UMP from orotate
Step 1 of 2: orotate phosphoribosyltransferase (EC 2.4.2.10). Genes: pyrE (H9L23_13960, A0A7G9QA82)
  orotidine 5'-phosphate + diphosphate = orotate + 5-phospho-alpha-D-ribose 1-diphosphate [RHEA:10380]
Step 2 of 2: orotidine-5'-phosphate decarboxylase (EC 4.1.1.23). Genes: pyrF (H9L23_05355, A0A7G9QJK5)
  orotidine 5'-phosphate + H(+) = UMP + CO2 [RHEA:11596]

Pathway: UMP biosynthesis via de novo pathway (pyrimidine metabolism) in Pedobacter roseus.
